Adenosylcobalamin biosynthesis in Bradyrhizobium frederickii

Class: Cofactor biosynthesis. Proteins placed by automatic annotation (unreviewed entries).

Sub-pathway: cob(II)yrinate a,c-diamide from precorrin-2 (aerobic route)
Step 9 of 10: hydrogenobyrinic acid a,c-diamide synthase (glutamine-hydrolyzing) (EC 6.3.5.9). Genes: cobB (E4K66_04865, A0A4Y9LFD7)
  hydrogenobyrinate + 2 L-glutamine + 2 ATP + 2 H2O = hydrogenobyrinate a,c-diamide + 2 L-glutamate + 2 ADP + 2 phosphate + 2 H(+) [RHEA:12544]

Sub-pathway: adenosylcobalamin from cob(II)yrinate a,c-diamide
Step 2 of 7: corrinoid adenosyltransferase (EC 2.5.1.17). Genes: E4K66_24875 (A0A4Y9L2E2), cobO (E4K66_04805, A0A4Y9LGX8)
  2 cob(II)yrinate a,c diamide + reduced [electron-transfer flavoprotein] + 2 ATP = 2 adenosylcob(III)yrinate a,c-diamide + 2 triphosphate + oxidized [electron-transfer flavoprotein] + 3 H(+) [RHEA:11528]
  2 cob(II)alamin + reduced [electron-transfer flavoprotein] + 2 ATP = 2 adenosylcob(III)alamin + 2 triphosphate + oxidized [electron-transfer flavoprotein] + 3 H(+) [RHEA:28671]
Step 5 of 7: adenosylcobinamide-phosphate guanylyltransferase (EC 2.7.7.62); adenosylcobinamide kinase (EC 2.7.1.156). Genes: cobU (E4K66_04785, A0A4Y9LDM7)
  adenosylcob(III)inamide phosphate + GTP + H(+) = adenosylcob(III)inamide-GDP + diphosphate [RHEA:22712]
  adenosylcob(III)inamide + GTP = adenosylcob(III)inamide phosphate + GDP + H(+) [RHEA:15765]
  adenosylcob(III)inamide + ATP = adenosylcob(III)inamide phosphate + ADP + H(+) [RHEA:15769]
Step 7 of 7: adenosylcobinamide-GDP ribazoletransferase (EC 2.7.8.26). Genes: cobS (E4K66_04780, A0A4Y9LDI0)
  alpha-ribazole + adenosylcob(III)inamide-GDP = adenosylcob(III)alamin + GMP + H(+) [RHEA:16049]
  alpha-ribazole 5'-phosphate + adenosylcob(III)inamide-GDP = adenosylcob(III)alamin 5'-phosphate + GMP + H(+) [RHEA:23560]

Not placed at a step:
Member: threonine-phosphate decarboxylase (EC 4.1.1.81). Genes: E4K66_04795 (A0A4Y9LIS9)
  O-phospho-L-threonine + H(+) = (R)-1-aminopropan-2-yl phosphate + CO2 [RHEA:11492]
Other members. Genes: E4K66_04835 (A0A4Y9LDJ0), cobJ (E4K66_04840, A0A4Y9LDN7), cobM (E4K66_04860, A0A4Y9LE90), E4K66_04830 (A0A4Y9LFE0), cobD (E4K66_04790, A0A4Y9LHX9), cobQ (E4K66_04800, A0A4Y9LI25), cbiE (E4K66_04850, A0A4Y9LI34), E4K66_04845 (A0A4Y9LIU4)
